One subsystem of Gut microbiome atlas model msp_0085, a genome-scale metabolic model of unclassified Eisenbergiella (metagenomic species pangenome msp_0085): 74 reactions.
The model file names no subsystems; reactions are grouped by the subsystem or pathway that their identifiers have in BiGG, VMH, KEGG or MetaCyc, so a group may be only a fragment of its pathway.

1. ATP phosphohydrolase (protein-secreting), EC 3.6.1.3, 3.6.1.5, 3.6.1.8, 3.6.1.15, 3.6.3.1, 3.6.3.2, 3.6.3.3, 3.6.3.4, 3.6.3.5, 3.6.3.6, 3.6.3.7, 3.6.3.8, 3.6.3.9, 3.6.3.10, 3.6.3.11, 3.6.3.12, 3.6.3.14, 3.6.3.15, 3.6.3.16, 3.6.3.17, 3.6.3.18, 3.6.3.19, 3.6.3.20, 3.6.3.21, 3.6.3.22, 3.6.3.23, 3.6.3.24, 3.6.3.25, 3.6.3.26, 3.6.3.27, 3.6.3.28, 3.6.3.29, 3.6.3.30, 3.6.3.31, 3.6.3.32, 3.6.3.33, 3.6.3.34, 3.6.3.35, 3.6.3.36, 3.6.3.37, 3.6.3.38, 3.6.3.39, 3.6.3.40, 3.6.3.41, 3.6.3.42, 3.6.3.43, 3.6.3.44, 3.6.3.46, 3.6.3.47, 3.6.3.48, 3.6.3.49, 3.6.3.50, 3.6.3.51, 3.6.3.52, 3.6.3.53, 3.6.4.1, 3.6.4.2, 3.6.4.3, 3.6.4.4, 3.6.4.5, 3.6.4.6, 3.6.4.7, 3.6.4.8, 3.6.4.9, 3.6.4.10, 3.6.4.11, 3.6.1.-
   H2O + ATP -> ADP + Phosphate + H+  (cytosol)

2. ATP pyrophosphohydrolase, EC 3.6.1.8
   H2O + ATP -> PPi + AMP  (cytosol)

3. ATP pyrophosphate-lyase (cyclizing), EC 4.6.1.1
   ATP -> PPi + cAMP  (cytosol)

4. Adenosine 3',5'-phosphate 5'-nucleotidohydrolase, EC 3.1.4.17
   H2O + cAMP -> AMP  (cytosol)

5. ATP:AMP phosphotransferase, EC 2.7.4.3
   ATP + AMP <-> 2 ADP  (cytosol)

6. ATP:carbamate phosphotransferase, EC 2.7.2.2
   ATP + CO2 + NH3 <-> ADP + H+ + Carbamoylphosphate  (cytosol)

7. AMP phosphoribohydrolase, EC 3.2.2.4
   H2O + AMP <-> ribose-5-phosphate + Adenine  (cytosol)

8. AMP:pyrophosphate phosphoribosyltransferase, EC 2.4.2.7, 2.4.2.8
   PRPP + Adenine -> PPi + AMP  (cytosol)

9. Adenine aminohydrolase, EC 3.5.4.2
   H2O + H+ + Adenine -> NH3 + HYXN  (cytosol)

10. IMP:pyrophosphate phosphoribosyltransferase, EC 2.4.2.8
   PRPP + HYXN -> PPi + IMP  (cytosol)

11. Inosine 5'-monophosphate phosphohydrolase, EC 3.1.3.5, 3.1.3.5
   H2O + IMP -> Phosphate + H+ + Inosine  (cytosol)

12. Inosine ribohydrolase, EC 3.2.2.1, 3.2.2.2, 3.2.2.8
   H2O + Inosine <-> D-Ribose + HYXN  (cytosol)

13. Adenosine ribohydrolase, EC 3.2.2.1, 3.2.2.7, 3.2.2.8
   H2O + Adenosine <-> D-Ribose + Adenine  (cytosol)

14. Guanosine ribohydrolase, EC 3.2.2.1, 3.2.2.8
   H2O + Guanosine <-> D-Ribose + Guanine  (cytosol)

15. Xanthosine ribohydrolase, EC 3.2.2.1, 3.2.2.8
   H2O + Xanthosine <-> D-Ribose + XAN  (cytosol)

16. XMP:pyrophosphate phosphoribosyltransferase, EC 2.4.2.22, 2.4.2.8
   PRPP + XAN -> PPi + XMP  (cytosol)

17. IMP:NAD+ oxidoreductase, EC 1.1.1.205
   H2O + NAD + IMP <-> NADH + H+ + XMP  (cytosol)

18. Xanthosine-5'-phosphate:ammonia ligase (AMP-forming), EC 6.3.4.1, 6.3.5.2
   ATP + NH3 + XMP <-> PPi + AMP + H+ + GMP  (cytosol)

19. ATP:(d)GMP phosphotransferase, EC 2.7.4.8
   ATP + GMP <-> ADP + GDP  (cytosol)

20. Guanosine 5'-monophosphate phosphohydrolase, EC 3.1.3.5, 3.1.3.5
   H2O + GMP -> Phosphate + H+ + Guanosine  (cytosol)

21. guanosine:orthophosphate ribosyltransferase, EC 2.4.2.1, 2.4.2.15
   Phosphate + H+ + Guanosine <-> Guanine + Ribose 1-phosphate  (cytosol)

22. GMP:pyrophosphate phosphoribosyltransferase, EC 2.4.2.7, 2.4.2.8, 2.4.2.22
   PRPP + Guanine -> PPi + GMP  (cytosol)

23. Deoxyguanosine:orthophosphate ribosyltransferase, EC 2.4.2.1, 2.4.2.4
   Phosphate + H+ + Deoxyguanosine <-> Guanine + deoxyribose-1-phosphate  (cytosol)

24. Deoxyadenosine:orthophosphate ribosyltransferase, EC 2.4.2.1, 2.4.2.4
   Phosphate + H+ + Deoxyadenosine <-> Adenine + deoxyribose-1-phosphate  (cytosol)

25. Adenosine:orthophosphate ribosyltransferase, EC 2.4.2.1
   Phosphate + H+ + Adenosine <-> Adenine + Ribose 1-phosphate  (cytosol)

26. inosine:orthophosphate ribosyltransferase, EC 2.4.2.1, 2.4.2.15
   Phosphate + H+ + Inosine <-> HYXN + Ribose 1-phosphate  (cytosol)

27. Deoxyinosine:orthophosphate ribosyltransferase, EC 2.4.2.1, 2.4.2.4
   Phosphate + H+ + Deoxyinosine <-> HYXN + deoxyribose-1-phosphate  (cytosol)

28. Xanthosine:orthophosphate ribosyltransferase, EC 2.4.2.1
   Phosphate + H+ + Xanthosine <-> XAN + Ribose 1-phosphate  (cytosol)

29. Xanthosine-5'-phosphate:L-glutamine amido-ligase (AMP-forming), EC 6.3.5.2
   H2O + ATP + L-Glutamine + XMP -> PPi + AMP + L-Glutamate + H+ + GMP  (cytosol)

30. Xanthosine 5'-phosphate phosphohydrolase, EC 3.1.3.5, 3.1.3.5
   H2O + XMP -> Phosphate + H+ + Xanthosine  (cytosol)

31. IMP 1,2-hydrolase (decyclizing), EC 3.5.4.10
   H2O + IMP <-> FAICAR  (cytosol)

32. IMP:L-aspartate ligase (GDP-forming), EC 6.3.4.4
   GTP + L-Aspartate + IMP <-> Phosphate + GDP + 2 H+ + Adenylosuccinate  (cytosol)

33. N6-(1,2-Dicarboxyethyl)AMP AMP-lyase, EC 4.3.2.2
   Adenylosuccinate <-> AMP + Fumarate  (cytosol)

34. 1-(5'-Phosphoribosyl)-5-amino-4-(N-succinocarboxamide)-imidazole, EC 4.3.2.2
   SAICAR <-> Fumarate + AICAR  (cytosol)

35. 10-Formyltetrahydrofolate:5'-phosphoribosyl-5-amino-4-, EC 2.1.2.3
   10-Formyltetrahydrofolate + AICAR -> Tetrahydrofolate + FAICAR  (cytosol)

36. Adenosine 5'-monophosphate phosphohydrolase, EC 3.1.3.5, 3.1.3.5
   H2O + AMP -> Phosphate + H+ + Adenosine  (cytosol)

37. Adenosine aminohydrolase, EC 3.5.4.4
   H2O + H+ + Adenosine -> NH3 + Inosine  (cytosol)

38. P1,P4-Bis(5'-adenosyl) tetraphosphate nucleotidohydrolase, EC 3.6.1.17
   H2O + AppppA -> ATP + AMP  (cytosol)

39. P1,P3-Bis(5'-adenosyl) triphosphate adenylohydrolase, EC 3.6.1.29
   H2O + ApppA -> ADP + AMP  (cytosol)

40. Guanosine 5'-triphosphate pyrophosphohydrolase, EC 3.6.1.8, 3.6.1.19
   H2O + GTP -> PPi + GMP  (cytosol)

41. ATP:GTP 3'-pyrophosphotransferase, EC 2.7.6.5
   ATP + GTP -> AMP + Guanosine 5'-triphosphate,3'-diphosphate  (cytosol)

42. Guanosine 3'-diphosphate 5'-triphosphate 5'-phosphohydrolase, EC 3.6.1.11, 3.6.1.40
   H2O + Guanosine 5'-triphosphate,3'-diphosphate -> Phosphate + H+ + Guanosine 3',5'-bis(diphosphate)  (cytosol)

43. Guanosine-3',5'-bis(diphosphate) 3'-pyrophosphohydrolase, EC 3.1.7.2
   H2O + Guanosine 3',5'-bis(diphosphate) -> PPi + GDP  (cytosol)

44. GTP:pyruvate O2-phosphotransferase, EC 2.7.1.40
   GDP + Phosphoenolpyruvate -> Pyruvate + GTP  (cytosol)

45. GTP pyrophosphate-lyase (cyclizing), EC 4.6.1.1, 4.6.1.2
   GTP -> PPi + cGMP  (cytosol)

46. 3'-Phosphoadenylylsulfate nucleotidohydrolase, EC 3.6.1.9, 3.6.2.2
   H2O + 3-phosphoadenylylsulfate -> Adenosine 3-5-bisphosphate + Sulfate + H+  (cytosol)

47. Inosine 5'-triphosphate pyrophosphohydrolase, EC 3.6.1.8, 3.6.1.19
   H2O + ITP -> PPi + IMP  (cytosol)

48. (-)-Ureidoglycolate urea-lyase, EC 4.3.2.3
   Ureidoglycolate -> Glyoxalate + Urea  (cytosol)

49. ADPribose ribophosphohydrolase, EC 3.6.1.13
   H2O + ADPribose -> AMP + ribose-5-phosphate  (cytosol)

50. 5-Phosphoribosylamine:pyrophosphate phosphoribosyltransferase, EC 2.4.2.14
   H2O + L-Glutamine + PRPP -> PPi + L-Glutamate + 5-Phosphoribosylamine  (cytosol)

51. 5-Phospho-D-ribosylamine:glycine ligase (ADP-forming), EC 6.3.4.13
   ATP + Glycine + 5-Phosphoribosylamine -> ADP + Phosphate + H+ + GAR  (cytosol)

52. 10-Formyltetrahydrofolate:5'-phosphoribosylglycinamide, EC 2.1.2.2
   10-Formyltetrahydrofolate + GAR -> H+ + Tetrahydrofolate + N-Formyl-GAR  (cytosol)

53. 5'-Phosphoribosylformylglycinamide:L-glutamine amido-ligase, EC 6.3.5.3
   H2O + ATP + L-Glutamine + N-Formyl-GAR -> ADP + Phosphate + L-Glutamate + H+ + 5'-Phosphoribosylformylglycinamidine  (cytosol)

54. 2-(Formamido)-N1-(5-phosphoribosyl)acetamidine cyclo-ligase, EC 6.3.3.1
   ATP + 5'-Phosphoribosylformylglycinamidine <-> ADP + Phosphate + H+ + AIR  (cytosol)

55. 5-amino-1-(5-phospho-D-ribosyl)imidazole:carbon-dioxide ligase, EC 6.3.4.18
   ATP + H2CO3 + AIR -> ADP + Phosphate + 2 H+ + 5-phosphoribosyl-5-carboxyaminoimidazole  (cytosol)

56. P1,P4-Bis(5'-nucleosyl)-tetraphosphate nucleotidohydrolase, EC 3.6.1.17
   H2O + GppppG -> GTP + GMP  (cytosol)

57. Deoxyadenosine aminohydrolase, EC 3.5.4.4
   H2O + H+ + Deoxyadenosine -> NH3 + Deoxyinosine  (cytosol)

58. P1,P4-Bis(5'-nucleosyl)-tetraphosphate nucleotidohydrolase, EC 3.6.1.17
   H2O + XppppX -> XMP + XTP  (cytosol)

59. XTP pyrophosphohydrolase, EC 3.6.1.19
   H2O + XTP -> PPi + XMP  (cytosol)

60. 2'-Deoxyinosine-5'-triphosphate pyrophosphohydrolase, EC 3.6.1.19
   H2O + dITP -> PPi + dIMP  (cytosol)

61. 2',3'-Cyclic AMP 3'-nucleotidohydrolase, EC 3.1.4.16
   H2O + 2',3'-Cyclic AMP -> 3'-AMP  (cytosol)

62. 3'-Adenosine monophosphate phosphohydrolase, EC 3.1.3.6
   H2O + 3'-AMP -> Phosphate + H+ + Adenosine  (cytosol)

63. 1-(5'-Phosphoribosyl)-5-amino-4-imidazolecarboxamide:pyrophosphate, EC 2.4.2.7
   PRPP + 5-Amino-4-imidazolecarboxyamide -> PPi + AICAR  (cytosol)

64. 1-(5-Phosphoribosyl)-5-amino-4-carboxyimidazole:L-aspartate ligase, EC 6.3.2.6
   ATP + L-Aspartate + 5'-Phosphoribosyl-4-carboxy-5-aminoimidazole -> ADP + Phosphate + 2 H+ + SAICAR  (cytosol)

65. 2',3'-Cyclic GMP 3'-nucleotidohydrolase, EC 3.1.4.16
   H2O + 2',3'-Cyclic GMP -> Gp  (cytosol)

66. Guanosine 3'-phosphate phosphohydrolase, EC 3.1.3.6
   H2O + Gp -> Phosphate + H+ + Guanosine  (cytosol)

67. 5-carboxyamino-1-(5-phospho-D-ribosyl)imidazole carboxymutase, EC 5.4.99.18
   5'-Phosphoribosyl-4-carboxy-5-aminoimidazole -> H+ + 5-phosphoribosyl-5-carboxyaminoimidazole  (cytosol)

68. Ribonucleotide reductase: GDP, EC 1.17.4.1
   GDP + trdrd -> H2O + dGDP + trdox  (cytosol)

69. dATP:pyruvate O2-phosphotransferase, EC 2.7.1.40
   Phosphoenolpyruvate + dGDP -> Pyruvate + dGTP  (cytosol)

70. 2'-Deoxyguanosine 5'-triphosphate pyrophosphohydrolase, EC 3.6.1.19
   H2O + dGTP -> PPi + dGMP  (cytosol)

71. 2'-Deoxyguanosine 5'-monophosphate phosphohydrolase, EC 3.1.3.5, 3.1.3.5
   H2O + dGMP -> Phosphate + H+ + Deoxyguanosine  (cytosol)

72. dGTP triphosphohydrolase, EC 3.1.5.1
   H+ + Deoxyguanosine + Triphosphate -> H2O + dGTP  (cytosol)

73. ATP:(d)GMP phosphotransferase, EC 2.7.4.12, 2.7.4.8
   ATP + dGMP <-> ADP + dGDP  (cytosol)

74. Ribonucleotide reductase: GTP, EC 1.17.4.2
   GTP + trdrd -> H2O + dGTP + trdox  (cytosol)

Subsystem: Purine metabolism